AGORA2 Intestinibacter bartlettii ERR1022395: Nucleotide salvage pathway
Organism: Intestinibacter bartlettii ERR1022395
4 reactions and 5 genes.
Reactions are grouped by the subsystem they have in other AGORA2 strains.

- Adenine + 5-Phospho-alpha-D-ribose 1-diphosphate -> AMP + Diphosphate in the cytoplasm. Adenine Phosphoribosyltransferase (EC 2.4.2.7, 2.4.2.8), encoded by ERR1022395.contigs.RAST.CDS.535.
- Guanine + 5-Phospho-alpha-D-ribose 1-diphosphate -> GMP + Diphosphate in the cytoplasm. Guanine Phosphoribosyltransferase (EC 2.4.2.22, 2.4.2.7, 2.4.2.8), encoded by ERR1022395.contigs.RAST.CDS.1382 or ERR1022395.contigs.RAST.CDS.2535.
- Hypoxanthine + 5-Phospho-alpha-D-ribose 1-diphosphate -> IMP + Diphosphate in the cytoplasm. Hypoxanthine Phosphoribosyltransferase (Hypoxanthine) (EC 2.4.2.8), encoded by ERR1022395.contigs.RAST.CDS.1382 or ERR1022395.contigs.RAST.CDS.2535.
- 5-Phospho-alpha-D-ribose 1-diphosphate + uracil -> Diphosphate + UMP in the cytoplasm. uracil phosphoribosyltransferase (EC 2.4.2.9), encoded by ERR1022395.contigs.RAST.CDS.1660 and (ERR1022395.contigs.RAST.CDS.1660 or ERR1022395.contigs.RAST.CDS.872).

Genes: ERR1022395.contigs.RAST.CDS.535, ERR1022395.contigs.RAST.CDS.1382, ERR1022395.contigs.RAST.CDS.2535, ERR1022395.contigs.RAST.CDS.1660, ERR1022395.contigs.RAST.CDS.872